Glycogen biosynthesis in Fundulus heteroclitus

Class: Glycan biosynthesis. Proteins placed by automatic annotation (unreviewed entries).

Member: glycogen(starch) synthase (EC 2.4.1.11). Genes: ENSFHEG00000020804.1 (A0A146MLA9)
  [(1->4)-alpha-D-glucosyl](n) + UDP-alpha-D-glucose = [(1->4)-alpha-D-glucosyl](n+1) + UDP + H(+) [RHEA:18549]
Member: UTP--glucose-1-phosphate uridylyltransferase (EC 2.7.7.9). Genes: ENSFHEG00000002243.1 (A0A3Q2NQZ2), ENSFHEG00000011098.1 (A0A3Q2QLH7)
  alpha-D-glucose 1-phosphate + UTP + H(+) = UDP-alpha-D-glucose + diphosphate [RHEA:19889]
